# Nicotinate and nicotinamide metabolism - Acinetobacter soli
KEGG pathway asol00760
Organism: Acinetobacter soli (Prokaryotes > Bacteria > other Gammaproteobacteria > Acinetobacter)
Projected from a reference pathway through KEGG orthologs, so not all of it need apply to this organism.
Class: Metabolism > Metabolism of cofactors and vitamins

NAD biosynthesis, aspartate => quinolinate => NAD (module M00115, partly present):
1. L-Aspartate => Iminoaspartate. L-Aspartate + Oxygen <=> Iminoaspartate + Hydrogen peroxide (R00481, EC 1.4.3.16). Catalysed by L-aspartate oxidase: BEN76_01585. Alternatively: L-Aspartate + NAD+ <=> Iminoaspartate + NADH + H+ (R07410, EC 1.4.1.21). Catalysed by aspartate dehydrogenase: BEN76_08650. Alternatively: L-Aspartate + NADP+ <=> Iminoaspartate + NADPH + H+ (R07407, EC 1.4.1.21). Catalysed by aspartate dehydrogenase: BEN76_08650.
2. Iminoaspartate => Quinolinate. Quinolinate + 2 H2O + Orthophosphate <=> Iminoaspartate + Glycerone phosphate (R04292, EC 2.5.1.72). Catalysed by quinolinate synthase: BEN76_16165.
3. Quinolinate => Nicotinate D-ribonucleotide. Nicotinate D-ribonucleotide + Diphosphate + CO2 <=> Quinolinate + 5-Phospho-alpha-D-ribose 1-diphosphate (R03348, EC 2.4.2.19). Catalysed by nicotinate-nucleotide pyrophosphorylase (carboxylating): BEN76_13500.
4. Nicotinate D-ribonucleotide <=> Deamino-NAD+. Reaction R03005. No gene is listed for this step.
5. Deamino-NAD+ => NAD+. ATP + Deamino-NAD+ + L-Glutamine + H2O <=> AMP + Diphosphate + NAD+ + L-Glutamate (R00257, EC 6.3.5.1). Catalysed by NAD+ synthase (glutamine-hydrolysing): BEN76_00620.

Further reactions:
Succinate semialdehyde => Succinate. Succinate semialdehyde + NAD+ + H2O <=> Succinate + NADH + H+ (R00713, EC 1.2.1.16). Catalysed by succinate-semialdehyde dehydrogenase / glutarate-semialdehyde dehydrogenase: gabD (BEN76_02115), BEN76_08785, gabD (BEN76_12095).
Succinate semialdehyde => Succinate. Succinate semialdehyde + NADP+ + H2O <=> Succinate + NADPH + H+ (R00714, EC 1.2.1.16, 1.2.1.79). Catalysed by succinate-semialdehyde dehydrogenase / glutarate-semialdehyde dehydrogenase: gabD, BEN76_08785.
Nicotinate D-ribonucleotide <=> Nicotinate. Nicotinate D-ribonucleotide + Diphosphate + ADP + Orthophosphate <=> Nicotinate + 5-Phospho-alpha-D-ribose 1-diphosphate + ATP + H2O + H+ (R01724, EC 6.3.4.21). Catalysed by nicotinate phosphoribosyltransferase: BEN76_12580.
Nicotinate D-ribonucleotide => Nicotinate D-ribonucleoside. Nicotinate D-ribonucleotide + H2O <=> Nicotinate D-ribonucleoside + Orthophosphate (R03346, EC 3.1.3.5). Catalysed by 5'/3'-nucleotidase: BEN76_07625; 5'-nucleotidase / UDP-sugar diphosphatase: BEN76_13090.
Deamino-NAD+ => Nicotinate D-ribonucleotide. Deamino-NAD+ + H2O <=> AMP + Nicotinate D-ribonucleotide (R03004, EC 3.6.1.22, 3.6.1.9). Catalysed by NAD+ diphosphatase: BEN76_08115; nucleoside triphosphate diphosphatase: BEN76_10475.
Nicotinamide => Nicotinate. Nicotinamide + H2O <=> Nicotinate + Ammonia (R01268, EC 3.5.1.19). Catalysed by nicotinamidase/pyrazinamidase: BEN76_12790.
NAD+ => Nicotinamide D-ribonucleotide. NAD+ + H2O <=> AMP + Nicotinamide D-ribonucleotide (R00103, EC 3.6.1.22, 3.6.1.9). Catalysed by NAD+ diphosphatase: BEN76_08115; nucleoside triphosphate diphosphatase: BEN76_10475.
NAD+ => NADP+. ATP + NAD+ <=> ADP + NADP+ (R00104, EC 2.7.1.23). Catalysed by NAD+ kinase: BEN76_03695.
NAD+ <=> NADP+. NADPH + NAD+ <=> NADP+ + NADH (R00112, EC 1.6.1.1). Catalysed by NAD(P) transhydrogenase: BEN76_03465.
NAD+ => Nicotinamide. NAD+ + Histone N6-acetyl-L-lysine + H2O <=> Nicotinamide + Histone-L-lysine + O-Acetyl-ADP-ribose + H+ (R10633, EC 2.3.1.286). Catalysed by NAD-dependent protein deacetylase/lipoamidase: BEN76_04460.
NAD+ => Nicotinamide. NAD+ + Protein N6-acetyl-L-lysine + H2O <=> Nicotinamide + Protein lysine + O-Acetyl-ADP-ribose + H+ (R10634, EC 2.3.1.286). Catalysed by NAD-dependent protein deacetylase/lipoamidase: BEN76_04460.
NAD+ <=> NADP+. NADPH + NAD+ + H+ <=> NADP+ + NADH + H+ (R13176, EC 7.1.1.1). Catalysed by proton-translocating NAD(P)+ transhydrogenase subunit alpha: BEN76_10540, BEN76_10545; proton-translocating NAD(P)+ transhydrogenase subunit beta: BEN76_10535.
Nicotinamide D-ribonucleotide => Nicotinamide-beta-riboside. Nicotinamide D-ribonucleotide + H2O <=> Nicotinamide-beta-riboside + Orthophosphate (R02323, EC 3.1.3.5). Catalysed by 5'/3'-nucleotidase: BEN76_07625; 5'-nucleotidase / UDP-sugar diphosphatase: BEN76_13090.
